Molybdopterin biosynthesis in Methanobacterium bryantii

Class: Cofactor biosynthesis. Proteins placed by automatic annotation (unreviewed entries).

Member: molybdopterin molybdotransferase (EC 2.10.1.1). Genes: ASJ80_06060 (A0A2A2H521)
  adenylyl-molybdopterin + molybdate = Mo-molybdopterin + AMP + H(+) [RHEA:35047]
Member: GTP 3',8-cyclase (EC 4.1.99.22). Genes: moaA (ASJ80_06090, A0A2A2H553)
  GTP + AH2 + S-adenosyl-L-methionine = (8S)-3',8-cyclo-7,8-dihydroguanosine 5'-triphosphate + 5'-deoxyadenosine + L-methionine + A + H(+) [RHEA:49576]
Member: cyclic pyranopterin monophosphate synthase (EC 4.6.1.17). Genes: moaC (ASJ80_15075, A0A2A2H9Q9)
  (8S)-3',8-cyclo-7,8-dihydroguanosine 5'-triphosphate = cyclic pyranopterin phosphate + diphosphate [RHEA:49580]
Other members. Genes: ASJ80_07290 (A0A2A2H101), ASJ80_04730 (A0A2A2H1L2)
